A KEGG organism pathway
Organism: Ruminococcus champanellensis (Prokaryotes > Bacteria > Clostridia > Ruminococcus)
The steps and any description are KEGG's general ones. This genome's genes are matched to them by orthology.
Only part of this genome's gene assignments is listed here.

Reaction sequence 1:
1) UDP-glucose => UDP-glucuronate. UDP-glucose + H2O + 2 NAD+ <=> UDP-glucuronate + 2 NADH + 2 H+ (R00286, EC 1.1.1.22). Catalysed by UDPglucose 6-dehydrogenase: RUM_09620.
2) UDP-glucuronate <=> UDP-D-galacturonate (R01385, EC 5.1.3.6). Catalysed by UDP-glucuronate 4-epimerase: RUM_09610.

This pathway is Ascorbate and aldarate metabolism - Ruminococcus champanellensis.
KEGG pathway rch00053
Class: Metabolism > Carbohydrate metabolism

Modules complete in this genome:
* UDP-GlcA/GalA biosynthesis, UDP-Glc => UDP-GlcA => UDP-GalA (M00999)
